Organism: Aspergillus fijiensis CBS 313.89. Proteins placed by automatic annotation (unreviewed entries).

Member: 2-(3-amino-3-carboxypropyl)histidine synthase (EC 2.5.1.108). Genes: BO72DRAFT_488147 (A0A8G1RKX0)
  L-histidyl-[translation elongation factor 2] + S-adenosyl-L-methionine = 2-[(3S)-amino-3-carboxypropyl]-L-histidyl-[translation elongation factor 2] + S-methyl-5'-thioadenosine + H(+) [RHEA:36783]
Member: diphthine methyl ester synthase (EC 2.1.1.314). Genes: BO72DRAFT_451498 (A0A8G1RJ56)
  2-[(3S)-amino-3-carboxypropyl]-L-histidyl-[translation elongation factor 2] + 4 S-adenosyl-L-methionine = diphthine methyl ester-[translation elongation factor 2] + 4 S-adenosyl-L-homocysteine + 3 H(+) [RHEA:42652]
Member. Genes: BO72DRAFT_464497 (A0A8G1W3Q4)
  2 [3Fe-4S](0)-[protein] + 2 Fe(2+)-[Dph3] + NADH = 2 [4Fe-4S](1+)-[protein] + 2 [Dph3] + NAD(+) + H(+) [RHEA:71239]
  [3Fe-4S](1+)-[protein] + Fe(2+)-[Dph3] = [3Fe-4S](0)-[protein] + Fe(3+)-[Dph3] [RHEA:71235]
Other members. Genes: BO72DRAFT_479927 (A0A8G1RJQ0), BO72DRAFT_443381 (A0A8G1S4T4)

Pathway: peptidyl-diphthamide biosynthesis (protein modification) in Aspergillus fijiensis CBS 313.89.
